Pathway: Virion - Hepatitis viruses - Trachemys scripta elegans (red-eared slider)
KEGG pathway tst03272
Organism: Trachemys scripta elegans (red-eared slider) (Eukaryotes > Animals > Reptiles > Testudines)
Derived from the reference map by orthology, which does not show that the pathway is active here.
Class: Genetic Information Processing > Information processing in viruses

## Genes
  DPP4 (117884779): dipeptidyl peptidase 4 [K01278; EC 3.4.14.5]
  EGFR (117872619): epidermal growth factor receptor isoform X1 [K04361; EC 2.7.10.1]
  CLDN15 (117869954): claudin-15 [K06087]
  CLDN10 (117870851): claudin-10 isoform X1 [K06087]
  CLDN14 (117871164): claudin-14 [K06087]
  117871270: claudin-34-like [K06087]
  CLDN12 (117872191): claudin-12 [K06087]
  CLDN23 (117878184): claudin-23 [K06087]
  117878210: claudin-34-like [K06087]
  CLDN2 (117883319): claudin-2 [K06087]
  CLDN5 (117888162): claudin-5 [K06087]
  117868887: occludin [K06088]
  OCLN (117879440): occludin [K06088]
  HSPG2 (117868084): basement membrane-specific heparan sulfate proteoglycan core protein [K06255]
  CD9 (117884416): CD9 antigen [K06460]
  117884951: tetraspanin-7-like [K06497]
  CD63 (117889088): CD63 antigen [K06497]
  CD81 (117877296): CD81 antigen [K06508]
  LAMP1 (117870778): lysosome-associated membrane glycoprotein 1 [K06528]
  LAMP2 (117882350): lysosome-associated membrane glycoprotein 2 isoform X1 [K06528]
  EPCAM (117874357): epithelial cell adhesion molecule [K06737]
  TSG101 (117877271): tumor susceptibility gene 101 protein isoform X1 [K12183]
  CHMP4B (117885972): charged multivesicular body protein 4b isoform X1 [K12194]
  VPS4B (117873084): vacuolar protein sorting-associated protein 4B [K12196]
  VPS4A (117886692): vacuolar protein sorting-associated protein 4A [K12196]
  CHMP1B (117883092): charged multivesicular body protein 1b [K12197]
  CHMP1A (117886590): charged multivesicular body protein 1a [K12197]
  PDCD6IP (117872530): programmed cell death 6-interacting protein isoform X1 [K12200]
  LDLR (117888675): low-density lipoprotein receptor isoform X1 [K12473]
  SCARB1 (117888034): scavenger receptor class B member 1 [K13885]
  SLC10A1 (117876143): LOW QUALITY PROTEIN: sodium/bile acid cotransporter [K14341]
  CHMP7 (117872958): charged multivesicular body protein 7 isoform X1 [K15053]
  IST1 (117886540): vacuolar protein sorting-associated protein IST1 [K19476]
  TGOLN2 (117872875): trans-Golgi network integral membrane protein [K27870]
